MapMan bin: Amino acid metabolism > biosynthesis > pyruvate family > pyruvate-derived amino acids > leucine
Species: Cenchrus purpureus
Database: MapMan bin assignment (PLAZA 5.0)
Identifier: 4.1.3.2.5
Parent bin: Amino acid metabolism > biosynthesis > pyruvate family > pyruvate-derived amino acids
Child terms with annotated genes: Amino acid metabolism > biosynthesis > pyruvate family > pyruvate-derived amino acids > leucine > 2-isopropylmalate synthase (3); Amino acid metabolism > biosynthesis > pyruvate family > pyruvate-derived amino acids > leucine > isopropylmalate isomerase heterodimer (7); Amino acid metabolism > biosynthesis > pyruvate family > pyruvate-derived amino acids > leucine > 3-isopropylmalate dehydrogenase (2)

Amino acid metabolism > biosynthesis > pyruvate family > pyruvate-derived amino acids > leucine > 2-isopropylmalate synthase (3):
- GWHGAORA005531
- GWHGAORA010587
- GWHGAORA040464

Amino acid metabolism > biosynthesis > pyruvate family > pyruvate-derived amino acids > leucine > isopropylmalate isomerase heterodimer (7):
GWHGAORA015090, GWHGAORA015109, GWHGAORA015110, GWHGAORA024692, GWHGAORA058142, GWHGAORA060053, GWHGAORA060086

Amino acid metabolism > biosynthesis > pyruvate family > pyruvate-derived amino acids > leucine > 3-isopropylmalate dehydrogenase (2):
- GWHGAORA063715
- GWHGAORA020791
